L-methionine biosynthesis via de novo pathway in Acetilactobacillus jinshanensis

Class: Amino-acid biosynthesis. Proteins placed by automatic annotation (unreviewed entries).

Sub-pathway: L-homoserine from L-aspartate
Step 1 of 3: aspartate kinase (EC 2.7.2.4). Genes: ELX58_03180 (A0A4P6ZPE3)
  L-aspartate + ATP = 4-phospho-L-aspartate + ADP [RHEA:23776]
Step 2 of 3: aspartate-semialdehyde dehydrogenase (EC 1.2.1.11). Genes: asd (ELX58_03185, A0A4V1ALM9)
  L-aspartate 4-semialdehyde + phosphate + NADP(+) = 4-phospho-L-aspartate + NADPH + H(+) [RHEA:24284]
